Lipoic acid metabolism - Pseudolactococcus carnosus
KEGG pathway lcar00785
Organism: Pseudolactococcus carnosus (Prokaryotes > Bacteria > Bacilli > Pseudolactococcus)
The steps and any description are KEGG's general ones. This genome's genes are matched to them by orthology.
Class: Metabolism > Metabolism of cofactors and vitamins

Pyruvate oxidation, pyruvate => acetyl-CoA (module M00307, complete in this genome):
Step 1: Pyruvate + Thiamin diphosphate => 2-(alpha-Hydroxyethyl)thiamine diphosphate. Pyruvate + Thiamin diphosphate <=> 2-(alpha-Hydroxyethyl)thiamine diphosphate + CO2 (R00014, EC 1.2.4.1). Catalysed by pyruvate dehydrogenase E1 component subunit alpha: BHS00_06875; pyruvate dehydrogenase E1 component subunit beta: BHS00_06870.
Step 2: 2-(alpha-Hydroxyethyl)thiamine diphosphate + Enzyme N6-(lipoyl)lysine <=> [Dihydrolipoyllysine-residue acetyltransferase] S-acetyldihydrolipoyllysine + Thiamin diphosphate (R03270, EC 1.2.4.1). Catalysed by pyruvate dehydrogenase E1 component subunit alpha: BHS00_06875; pyruvate dehydrogenase E1 component subunit beta: BHS00_06870.
Step 3: [Dihydrolipoyllysine-residue acetyltransferase] S-acetyldihydrolipoyllysine => Acetyl-CoA + Enzyme N6-(dihydrolipoyl)lysine. Acetyl-CoA + Enzyme N6-(dihydrolipoyl)lysine <=> CoA + [Dihydrolipoyllysine-residue acetyltransferase] S-acetyldihydrolipoyllysine (R02569, EC 2.3.1.12). Catalysed by pyruvate dehydrogenase E2 component (dihydrolipoyllysine-residue acetyltransferase): BHS00_06865.
* Alternative to steps 1-3: Pyruvate => Acetyl-CoA. Pyruvate + CoA + NAD+ <=> Acetyl-CoA + CO2 + NADH + H+ (R00209, EC 1.2.1.104). Catalysed by pyruvate dehydrogenase E1 component subunit alpha: BHS00_06875; pyruvate dehydrogenase E1 component subunit beta: BHS00_06870; dihydrolipoyl dehydrogenase: BHS00_06860; pyruvate dehydrogenase E2 component (dihydrolipoyllysine-residue acetyltransferase): BHS00_06865. Alternatively: 2 Reduced ferredoxin + Acetyl-CoA + CO2 + 2 H+ <=> 2 Oxidized ferredoxin + Pyruvate + CoA (R01196, EC 1.2.7.1). Catalysed by pyruvate-ferredoxin/flavodoxin oxidoreductase: BHS00_07350. Alternatively: Pyruvate + CoA + Oxidized flavodoxin <=> Acetyl-CoA + CO2 + Reduced flavodoxin (R10866, EC 1.2.8.1). Catalysed by pyruvate-ferredoxin/flavodoxin oxidoreductase: BHS00_07350.
Step 4: Enzyme N6-(dihydrolipoyl)lysine <=> Enzyme N6-(lipoyl)lysine. Enzyme N6-(dihydrolipoyl)lysine + NAD+ <=> Enzyme N6-(lipoyl)lysine + NADH + H+ (R07618, EC 1.8.1.4). Catalysed by dihydrolipoyl dehydrogenase: BHS00_06860.

Further reactions:
* Dihydrolipoylprotein <=> Lipoylprotein. Dihydrolipoylprotein + NAD+ <=> Lipoylprotein + NADH + H+ (R03815, EC 1.8.1.4). Catalysed by dihydrolipoyl dehydrogenase: BHS00_06860.
* (R)-Lipoate => Lipoyl-AMP. ATP + (R)-Lipoate <=> Diphosphate + Lipoyl-AMP (R07770, EC 6.3.1.20). Catalysed by lipoate---protein ligase: BHS00_06880.
* Octanoic acid => [Lipoyl-carrier protein E2]-N6-octanoyl-L-lysine. ATP + Octanoic acid + Lipoyl-carrier protein E2 <=> [Lipoyl-carrier protein E2]-N6-octanoyl-L-lysine + AMP + Diphosphate (R12429, EC 6.3.1.20). Catalysed by lipoate---protein ligase: BHS00_06880.
* (R)-Lipoate => Lipoylprotein. ATP + (R)-Lipoate + Glycine cleavage system H <=> Lipoylprotein + AMP + Diphosphate (R12433, EC 6.3.1.20). Catalysed by lipoate---protein ligase: BHS00_06880.
* Dihydrolipoate => Dihydrolipoyl-AMP. ATP + Dihydrolipoate <=> Dihydrolipoyl-AMP + Diphosphate (R12434). Catalysed by lipoate---protein ligase: BHS00_06880.
* (R)-Lipoate => Enzyme N6-(lipoyl)lysine. ATP + (R)-Lipoate + Lipoyl-carrier protein E2 <=> Enzyme N6-(lipoyl)lysine + AMP + Diphosphate (R12449, EC 6.3.1.20). Catalysed by lipoate---protein ligase: BHS00_06880.

Compounds on the reference map, across all species:
CO2; Ammonia; Pyruvate; Acetyl-CoA; 2-Oxoglutarate; Glycine; Thiamin diphosphate; Succinyl-CoA; Tetrahydrofolate; 3-Methyl-2-oxobutanoic acid; 5,10-Methylenetetrahydrofolate; 4-Methyl-2-oxopentanoate; 2-Oxoadipate; Glutaryl-CoA; 2-Methylpropanoyl-CoA; (S)-3-Methyl-2-oxopentanoic acid; [Protein]-S8-aminomethyldihydrolipoyllysine; Octanoyl-CoA; Lipoylprotein; Dihydrolipoate; 3-Methylbutanoyl-CoA; Dihydrolipoylprotein; 2-(alpha-Hydroxyethyl)thiamine diphosphate; 3-Carboxy-1-hydroxypropyl-ThPP; Octanoyl-[acp]; [Dihydrolipoyllysine-residue succinyltransferase] S-glutaryldihydrolipoyllysine; Octanoic acid; Enzyme N6-(lipoyl)lysine; Enzyme N6-(dihydrolipoyl)lysine; 3-Methyl-1-hydroxybutyl-ThPP; [Dihydrolipoyllysine-residue (2-methylpropanoyl)transferase] S-(3-methylbutanoyl)dihydrolipoyllysine; 2-Methyl-1-hydroxypropyl-ThPP; [Dihydrolipoyllysine-residue (2-methylpropanoyl)transferase] S-(2-methylpropanoyl)dihydrolipoyllysine; 2-Methyl-1-hydroxybutyl-ThPP; [Dihydrolipoyllysine-residue (2-methylpropanoyl)transferase] S-(2-methylbutanoyl)dihydrolipoyllysine; (S)-2-Methylbutanoyl-CoA; Lipoyl-AMP; (R)-Lipoate; [Dihydrolipoyllysine-residue succinyltransferase] S-succinyldihydrolipoyllysine; [Dihydrolipoyllysine-residue acetyltransferase] S-acetyldihydrolipoyllysine; [Glycine cleavage system H]-N6-octanoyl-L-lysine; [Lipoyl-carrier protein E2]-N6-octanoyl-L-lysine; Dihydrolipoyl-AMP; 4-Carboxy-1-hydroxybutyryl-ThPP

Modules complete in this genome:
* Pyruvate oxidation, pyruvate => acetyl-CoA (M00307)

Related pathways:
* Citrate cycle (TCA cycle); Fatty acid biosynthesis; Glycine, serine and threonine metabolism; Valine, leucine and isoleucine degradation; Pyruvate metabolism
